# Lysine biosynthesis - Limosilactobacillus portuensis
KEGG pathway lpor00300
Organism: Limosilactobacillus portuensis (Prokaryotes > Bacteria > Bacilli > Limosilactobacillus)
Genes are placed on KEGG's reference pathway by orthology. The organism may not use every step.
Class: Metabolism > Amino acid metabolism

Lysine biosynthesis, acetyl-DAP pathway, aspartate => lysine (module M00525, complete in this genome):
Step 1: L-Aspartate => 4-Phospho-L-aspartate. ATP + L-Aspartate <=> ADP + 4-Phospho-L-aspartate (R00480, EC 2.7.2.4). Catalysed by aspartate kinase: PRK60_04890.
Step 2: 4-Phospho-L-aspartate => L-Aspartate 4-semialdehyde. L-Aspartate 4-semialdehyde + Orthophosphate + NADP+ <=> 4-Phospho-L-aspartate + NADPH + H+ (R02291, EC 1.2.1.11). Catalysed by aspartate-semialdehyde dehydrogenase: asd (PRK60_04850).
Step 3: L-Aspartate 4-semialdehyde => (2S,4S)-4-Hydroxy-2,3,4,5-tetrahydrodipicolinate. L-Aspartate 4-semialdehyde + Pyruvate <=> (2S,4S)-4-Hydroxy-2,3,4,5-tetrahydrodipicolinate + H2O (R10147, EC 4.3.3.7). Catalysed by 4-hydroxy-tetrahydrodipicolinate synthase: dapA (PRK60_04865).
Step 4: (2S,4S)-4-Hydroxy-2,3,4,5-tetrahydrodipicolinate => 2,3,4,5-Tetrahydrodipicolinate. 2,3,4,5-Tetrahydrodipicolinate + NAD+ + H2O <=> (2S,4S)-4-Hydroxy-2,3,4,5-tetrahydrodipicolinate + NADH + H+ (R04198, EC 1.17.1.8). Catalysed by 4-hydroxy-tetrahydrodipicolinate reductase: dapB (PRK60_04860). Alternatively: 2,3,4,5-Tetrahydrodipicolinate + NADP+ + H2O <=> (2S,4S)-4-Hydroxy-2,3,4,5-tetrahydrodipicolinate + NADPH + H+ (R04199, EC 1.17.1.8). Catalysed by 4-hydroxy-tetrahydrodipicolinate reductase: dapB.
Step 5: 2,3,4,5-Tetrahydrodipicolinate => N-Acetyl-L-2-amino-6-oxopimelate. 2,3,4,5-Tetrahydrodipicolinate + Acetyl-CoA + H2O <=> N-Acetyl-L-2-amino-6-oxopimelate + CoA (R04364, EC 2.3.1.89). Catalysed by tetrahydrodipicolinate N-acetyltransferase: dapD (PRK60_04875).
Step 6: N-Acetyl-L-2-amino-6-oxopimelate => N6-Acetyl-LL-2,6-diaminoheptanedioate. N6-Acetyl-LL-2,6-diaminoheptanedioate + 2-Oxoglutarate <=> N-Acetyl-L-2-amino-6-oxopimelate + L-Glutamate (R04467, EC 2.6.1.-). Catalysed by aminotransferase: PRK60_03350, PRK60_04035, PRK60_04295, PRK60_04855.
Step 7: N6-Acetyl-LL-2,6-diaminoheptanedioate <=> LL-2,6-Diaminoheptanedioate. N6-Acetyl-LL-2,6-diaminoheptanedioate + H2O <=> Acetate + LL-2,6-Diaminoheptanedioate (R02733, EC 3.5.1.47). Catalysed by N-acetyldiaminopimelate deacetylase: PRK60_04870.
Step 8: LL-2,6-Diaminoheptanedioate <=> meso-2,6-Diaminoheptanedioate (R02735, EC 5.1.1.7). Catalysed by diaminopimelate epimerase: dapF (PRK60_04895).
Step 9: meso-2,6-Diaminoheptanedioate => L-Lysine. meso-2,6-Diaminoheptanedioate <=> L-Lysine + CO2 (R00451, EC 4.1.1.20). Catalysed by diaminopimelate decarboxylase: lysA (PRK60_04880).

Further reactions:
2-Oxoadipate <=> L-2-Aminoadipate. L-2-Aminoadipate + 2-Oxoglutarate <=> 2-Oxoadipate + L-Glutamate (R01939, EC 2.6.1.39). Catalysed by 2-aminoadipate transaminase: PRK60_04315.
N-Succinyl-LL-2,6-diaminoheptanedioate => LL-2,6-Diaminoheptanedioate. N-Succinyl-LL-2,6-diaminoheptanedioate + H2O <=> Succinate + LL-2,6-Diaminoheptanedioate (R02734, EC 3.5.1.18). Catalysed by succinyl-diaminopimelate desuccinylase: PRK60_05330, PRK60_05365, PRK60_08645.
UDP-N-acetylmuramoyl-L-alanyl-gamma-D-glutamyl-meso-2,6-diaminopimelate => UDP-N-acetylmuramoyl-L-alanyl-D-glutamyl-6-carboxy-L-lysyl-D-alanyl-D-alanine. ATP + UDP-N-acetylmuramoyl-L-alanyl-gamma-D-glutamyl-meso-2,6-diaminopimelate + D-Alanyl-D-alanine <=> ADP + Orthophosphate + UDP-N-acetylmuramoyl-L-alanyl-D-glutamyl-6-carboxy-L-lysyl-D-alanyl-D-alanine (R04617, EC 6.3.2.10). Catalysed by UDP-N-acetylmuramoyl-tripeptide--D-alanyl-D-alanine ligase: PRK60_08155.
L-Homoserine <=> L-Aspartate 4-semialdehyde. L-Homoserine + NAD+ <=> L-Aspartate 4-semialdehyde + NADH + H+ (R01773, EC 1.1.1.3). Catalysed by homoserine dehydrogenase: PRK60_00120, PRK60_04470.
L-Homoserine <=> L-Aspartate 4-semialdehyde. L-Homoserine + NADP+ <=> L-Aspartate 4-semialdehyde + NADPH + H+ (R01775, EC 1.1.1.3). Catalysed by homoserine dehydrogenase: PRK60_00120, PRK60_04470.

Compounds on the reference map, across all species:
Acetyl-CoA; 2-Oxoglutarate; L-Lysine; L-Aspartate; L-Homoserine; 2-Oxoadipate; L-Aspartate 4-semialdehyde; N6-(L-1,3-Dicarboxypropyl)-L-lysine; LL-2,6-Diaminoheptanedioate; meso-2,6-Diaminoheptanedioate; L-2-Aminoadipate; (R)-2-Hydroxybutane-1,2,4-tricarboxylate; 4-Phospho-L-aspartate; L-2-Amino-6-oxoheptanedioate; 2,3,4,5-Tetrahydrodipicolinate; (Z)-But-1-ene-1,2,4-tricarboxylate; L-2-Aminoadipate 6-semialdehyde; N6-Acetyl-LL-2,6-diaminoheptanedioate; N-Succinyl-LL-2,6-diaminoheptanedioate; N-Succinyl-2-L-amino-6-oxoheptanedioate; UDP-N-acetylmuramoyl-L-alanyl-gamma-D-glutamyl-meso-2,6-diaminopimelate; UDP-N-acetylmuramoyl-L-alanyl-D-glutamyl-6-carboxy-L-lysyl-D-alanyl-D-alanine; alpha-Aminoadipoyl-S-acyl enzyme; N-Acetyl-L-2-amino-6-oxopimelate; L-2-Aminoadipate adenylate; Homoisocitrate; L-Pyrrolysine; LysW-gamma-L-alpha-aminoadipate; LysW-gamma-L-alpha-aminoadipyl 6-phosphate; LysW-gamma-L-alpha-aminoadipate 6-semialdehyde; LysW-gamma-L-lysine; (2S,4S)-4-Hydroxy-2,3,4,5-tetrahydrodipicolinate; (2R,3R)-3-Methylornithine; (2R,3R)-3-Methylornithinyl-N6-lysine; (2R,3R)-3-Methylglutamyl-5-semialdehyde-N6-lysine

Modules complete in this genome:
Lysine biosynthesis, acetyl-DAP pathway, aspartate => lysine (M00525)

Related pathways:
Glycolysis / Gluconeogenesis; Citrate cycle (TCA cycle); Alanine, aspartate and glutamate metabolism; Glycine, serine and threonine metabolism; Lysine degradation; Peptidoglycan biosynthesis; Pyruvate metabolism
